Organism: Chenopodium quinoa
Source: MapMan bin assignment (MapMan store resource 546)

Genes assigned to this bin (2):
- aur62034030-ra
- aur62043099-ra

MapMan bin: RNA processing > mRNA silencing > miRNA pathway > miRNA biogenesis > methyltransferase (HEN1)
Identifier: 16.5.2.1.8
Parent bin: RNA processing > mRNA silencing > miRNA pathway > miRNA biogenesis
